# Protein homeostasis > ubiquitin-proteasome system > membrane-associated protein degradation > chloroplast-associated protein degradation (CHLORAD) > protein retrotranslocase (SP2)

Organism: Zea mays
Source: MapMan bin assignment (PLAZA 5.0)

Genes assigned to this bin (1):
- LOC100192668 (uncharacterized LOC100192668)

Identifier: 19.2.4.3.2
Parent bin: Protein homeostasis > ubiquitin-proteasome system > membrane-associated protein degradation > chloroplast-associated protein degradation (CHLORAD)
